# Coenzyme metabolism > tetrapyrrol biosynthesis > uroporphyrinogen III formation > porphobilinogen deaminase

Organism: Erigeron canadensis
Source: MapMan bin assignment (PLAZA 5.0)

Genes assigned to this bin (1):
- ECA248G2166

Identifier: 7.12.2.2
Parent bin: Coenzyme metabolism > tetrapyrrol biosynthesis > uroporphyrinogen III formation
